C21-steroid hormone metabolism in Rostratula benghalensis

Class: Lipid metabolism. Proteins placed by automatic annotation (unreviewed entries).

Member: cholesterol monooxygenase (side-chain-cleaving) (EC 1.14.15.6). Genes: Cyp11a1_0 (ROSBEN_R07100, A0A7L0DMV0), Cyp11a1_1 (ROSBEN_R15322, A0A7L0DN11)
  6 reduced [adrenodoxin] + cholesterol + 3 O2 + 6 H(+) = 4-methylpentanal + pregnenolone + 6 oxidized [adrenodoxin] + 4 H2O [RHEA:35739]
